L-histidine biosynthesis in Planococcus citreus

Class: Amino-acid biosynthesis. Proteins placed by automatic annotation (unreviewed entries).

Sub-pathway: L-histidine from 5-phospho-alpha-D-ribose 1-diphosphate
Step 1 of 9: ATP phosphoribosyltransferase (EC 2.4.2.17). Genes: hisG (DFR62_2985, A0A497YJR6)
  1-(5-phospho-beta-D-ribosyl)-ATP + diphosphate = 5-phospho-alpha-D-ribose 1-diphosphate + ATP [RHEA:18473]
Step 3 of 9: phosphoribosyl-AMP cyclohydrolase (EC 3.5.4.19); phosphoribosyl-ATP diphosphatase (EC 3.6.1.31). Genes: hisI (DFR62_2991, A0A497YDW9)
  1-(5-phospho-beta-D-ribosyl)-5'-AMP + H2O = 1-(5-phospho-beta-D-ribosyl)-5-[(5-phospho-beta-D-ribosylamino)methylideneamino]imidazole-4-carboxamide [RHEA:20049]
  1-(5-phospho-beta-D-ribosyl)-ATP + H2O = 1-(5-phospho-beta-D-ribosyl)-5'-AMP + diphosphate + H(+) [RHEA:22828]
Step 4 of 9: 1-(5-phosphoribosyl)-5-[(5-phosphoribosylamino)methylideneamino]imidazole-4-carboxamide isomerase (EC 5.3.1.16). Genes: hisA (DFR62_2989, A0A497YCR4)
  1-(5-phospho-beta-D-ribosyl)-5-[(5-phospho-beta-D-ribosylamino)methylideneamino]imidazole-4-carboxamide = 5-[(5-phospho-1-deoxy-D-ribulos-1-ylimino)methylamino]-1-(5-phospho-beta-D-ribosyl)imidazole-4-carboxamide [RHEA:15469]
Step 5 of 9: imidazole glycerol-phosphate synthase (EC 4.3.2.10). Genes: hisF (DFR62_2990, A0A497YCQ0)
  5-[(5-phospho-1-deoxy-D-ribulos-1-ylimino)methylamino]-1-(5-phospho-beta-D-ribosyl)imidazole-4-carboxamide + L-glutamine = D-erythro-1-(imidazol-4-yl)glycerol 3-phosphate + 5-amino-1-(5-phospho-beta-D-ribosyl)imidazole-4-carboxamide + L-glutamate + H(+) [RHEA:24793]
Step 5 of 9: imidazole glycerol-phosphate synthase (EC 4.3.2.10); glutaminase (EC 3.5.1.2). Genes: hisH (DFR62_2988, A0A497YCM7)
  5-[(5-phospho-1-deoxy-D-ribulos-1-ylimino)methylamino]-1-(5-phospho-beta-D-ribosyl)imidazole-4-carboxamide + L-glutamine = D-erythro-1-(imidazol-4-yl)glycerol 3-phosphate + 5-amino-1-(5-phospho-beta-D-ribosyl)imidazole-4-carboxamide + L-glutamate + H(+) [RHEA:24793]
  L-glutamine + H2O = L-glutamate + NH4(+) [RHEA:15889]
Step 6 of 9: imidazoleglycerol-phosphate dehydratase (EC 4.2.1.19). Genes: hisB (DFR62_2987, A0A497YEH1)
  D-erythro-1-(imidazol-4-yl)glycerol 3-phosphate = 3-(imidazol-4-yl)-2-oxopropyl phosphate + H2O [RHEA:11040]
Step 7 of 9: histidinol-phosphate transaminase (EC 2.6.1.9). Genes: hisC (DFR62_2636, A0A497YKG5)
  L-histidinol phosphate + 2-oxoglutarate = 3-(imidazol-4-yl)-2-oxopropyl phosphate + L-glutamate [RHEA:23744]
Step 8 of 9: histidinol-phosphatase (EC 3.1.3.15). Genes: DFR62_3117 (A0A497YCE7)
  L-histidinol phosphate + H2O = L-histidinol + phosphate [RHEA:14465]
Step 9 of 9: histidinol dehydrogenase (EC 1.1.1.23). Genes: hisD (DFR62_2986, A0A497YMV0)
  L-histidinol + 2 NAD(+) + H2O = L-histidine + 2 NADH + 3 H(+) [RHEA:20641]

Not placed at a step:
Other members. Genes: hisZ (DFR62_2984, A0A497YFG3)
